# Homologous recombination - Alistipes onderdonkii subsp. vulgaris
KEGG pathway aok03440
Organism: Alistipes onderdonkii subsp. vulgaris (Prokaryotes > Bacteria > Bacteroidota > Alistipes)
Projected from a reference pathway through KEGG orthologs, so not all of it need apply to this organism.
Class: Genetic Information Processing > Replication and repair

Genes
A3BBH6_12650: single-stranded-DNA-specific exonuclease RecJ [K07462; EC 3.1.-.-]
A3BBH6_02740: hypothetical protein [K03111]
recF (A3BBH6_16300): DNA replication and repair protein RecF [K03629]
recO (A3BBH6_13750): DNA repair protein RecO [K03584]
recR (A3BBH6_16230): recombination protein RecR [K06187]
recA (A3BBH6_00070): protein RecA [K03553]
A3BBH6_12970: DNA polymerase I [K02335; EC 2.7.7.7]
ruvA (A3BBH6_24090): Holliday junction ATP-dependent DNA helicase RuvA [K03550]
ruvB (A3BBH6_02510): Holliday junction ATP-dependent DNA helicase RuvB [K03551; EC 5.6.2.4]
ruvC (A3BBH6_19690): crossover junction endodeoxyribonuclease RuvC [K01159; EC 3.1.21.10]
recG (A3BBH6_14980): ATP-dependent DNA helicase RecG [K03655; EC 5.6.2.4]
recD2 (A3BBH6_17430): ATP-dependent RecD-like DNA helicase [K03581; EC 3.1.11.5]
A3BBH6_05760: hypothetical protein [K02337; EC 2.7.7.7]
A3BBH6_05770: hypothetical protein [K02337; EC 2.7.7.7]
A3BBH6_27740: DNA-directed DNA polymerase [K02337; EC 2.7.7.7]
A3BBH6_27610: DNA polymerase III subunit beta [K02338; EC 2.7.7.7]
A3BBH6_16420: hypothetical protein [K02343; EC 2.7.7.7]
A3BBH6_19760: DNA polymerase III subunit delta [K02340; EC 2.7.7.7]
A3BBH6_13630: DNA polymerase III subunit delta [K02341; EC 2.7.7.7]
A3BBH6_25970: hypothetical protein [K02342; EC 2.7.7.7]
A3BBH6_27620: DNA polymerase III subunit epsilon [K02342; EC 2.7.7.7]
A3BBH6_01190: DNA polymerase III subunit epsilon [K02342; EC 2.7.7.7]
priA (A3BBH6_10280): primosomal protein N' [K04066; EC 5.6.2.4]
